One subsystem of Gut microbiome atlas model msp_0707, a genome-scale metabolic model of unclassified Clostridiales Family XIII. Incertae Sedis (metagenomic species pangenome msp_0707): 9 reactions.
The model file names no subsystems; reactions are grouped by the subsystem or pathway that their identifiers have in BiGG, VMH, KEGG or MetaCyc, so a group may be only a fragment of its pathway.

reaction | equation | compartment | EC | gene rule | PMID
Propinol adenylate:CoA ligase (AMP-forming) | CoA + Propionyladenylate -> AMP + Propionyl-CoA | cytosol | 6.2.1.1, 6.2.1.17 | - | -
acetyl-CoA:phosphate acetyltransferase | Phosphate + H+ + Propionyl-CoA <-> CoA + Propionyl phosphate | cytosol | 2.3.1.8 | - | -
ATP:acetate phosphotransferase | ADP + Propionyl phosphate -> ATP + H+ + Propionate | cytosol | 2.7.2.1, 2.7.2.15 | - | -
1-Aminocyclopropane-1-carboxylate endolyase (deaminating) | H2O + 1-Aminocyclopropane-1-carboxylate -> NH3 + 2-Oxobutyrate | cytosol | 3.5.99.7 | - | -
2-Hydroxybutyrate:NAD+ oxidoreductase | NADH + H+ + 2-Oxobutyrate -> NAD + 2-Hydroxybutyrate | cytosol | 1.1.1.27 | - | -
Acetyl-CoA:formate C-acetyltransferase | CoA + 2-Oxobutyrate -> Formate + Propionyl-CoA | cytosol | 2.3.1.54 | - | -
Glycerone-phosphate phospho-lyase | Glycerone-phosphate -> Phosphate + H+ + 2-Oxopropanal | cytosol | 4.2.3.3 | - | -
Propanoate:CoA ligase (AMP-forming) | PPi + Propionyladenylate -> ATP + H+ + Propionate | cytosol | 6.2.1.1, 6.2.1.17 | - | -
Acetoacetyl-CoA:acetate CoA-transferase | Acetate + Acetoacetyl-CoA <-> Acetyl-CoA + Acetoacetate | cytosol | 2.8.3.8 | - | -

Subsystem: Propanoate metabolism